Organism: Aquilegia oxysepala
Source: MapMan bin assignment (PLAZA 5.0)

Genes assigned to this bin (1):
- Aqoxy7G02572

MapMan bin: RNA processing > pre-mRNA splicing > spliceosome-associated non-snRNP MOS4-associated complex (MAC) > recruitment to spliceosome > arginine methyltransferase (PRMT5/CAU1)
Identifier: 16.2.5.3.1
Parent bin: RNA processing > pre-mRNA splicing > spliceosome-associated non-snRNP MOS4-associated complex (MAC) > recruitment to spliceosome
